Organism: Spirodela polyrhiza
Source: MapMan bin assignment (PLAZA 5.0)

Genes assigned to this bin (1):
- Spipo0G0111700

MapMan bin: RNA biosynthesis > RNA polymerase II-dependent transcription > transcription co-activation > TFIId complex > component TAF14
Identifier: 15.3.4.2.9
Parent bin: RNA biosynthesis > RNA polymerase II-dependent transcription > transcription co-activation > TFIId complex
